# ITGAX
Organism: Callithrix jacchus

Receptors in cell-cell communication lists:
1. AGER: listed by ConnectomeDB2025; inferred from the human pair; PMID 14623906